EMBL GEMs Corynebacterium aquilae DSM 44791 S 613: Exchange and demand reactions
Organism: Corynebacterium aquilae DSM 44791 S 613
117 reactions.

Boundary reactions, extracellular space, both ways: D-Glucose; H2O; H+; 2-Phosphoglycolate; L-alanine-D-glutamate-meso-2,6-diaminoheptanedioate; 4-Hydroxybenzaldehyde; L-Alanine; Chloride; 4-Aminobutanoate; Acetoacetate; Acetaldehyde; N-Acetyl-D-glucosamine; Choline; N-Acetylneuraminate; Phosphate; Acetyl-cystine-bimane; Ammonium; D-Alanyl-D-alanine; D-Alanine; L-Glutamine; Glycine; L-Threonine; Cys-Gly; Maltose; Amylose (n=300 repeat units, alpha-1,4-glc); N-Acetyl-D-glucosamine(anhydrous)N-Acetylmuramic acid; Fe3+; L-Lysine; L-Aspartate; Potassium; L-Proline; Beta-Alanine; Bimane; Benzaldehyde; Benzoate; Calcium; Catechol; Citrate; Magnesium; Mn2+; Co2+; Zinc; CO2; L-Carnitine; Cu2+; O2; L-Glutamate; Decanoate (n-C10:0); Dodecanoate (n-C12:0); D-Lactate; Deoxyribose; D-Serine; Ethanolamine; Fe2+; Enterochelin; Fe-enterobactin; Folate; D-Fructose; D-Galactose; Reduced glutathione; D-Glucuronate; Glycerol 3-phosphate; D-Glyceraldehyde; Glycine betaine; Glycolate; Glycogen (n=1500 repeat units) (glc alpha 1,4/6 glc); Glycerol; Oxidized glutathione; Hydrogen peroxide; Guanine; Hydrogen sulfide; 3-hydroxycinnamic acid; Protoheme; L-Histidine; 4-Hydroxyphenylacetate; 3-(3-hydroxy-phenyl)propionate; Hypoxanthine; Hexanoate (n-C6:0); Taurine; Myo-Inositol; L-Lactate; Maltoheptaose; Two linked disacharide pentapeptide murein units (uncrosslinked, middle of chain); Two disacharide linked murein units, pentapeptide crosslinked tetrapeptide (A2pm->D-ala) (middle of chain); Two disacharide linked murein units, pentapeptide corsslinked tripeptide (A2pm->A2pm) (middle of chain); Three linked disacharide pentapeptide murein units (uncrosslinked, middle of chain); Three disacharide linked murein units (pentapeptide crosslinked tetrapeptide (A2pm->D-ala) tetrapeptide corsslinked tetrapeptide (A2pm->D-ala)) (middle of chain); L-Methionine; Undecaprenyl-diphospho-N-acetylmuramoyl-(N-acetylglucosamine)-L-ala-D-glu-meso-2,6-diaminopimeloyl-D-ala-D-ala; Undecaprenyl diphosphate; Nicotinamide; Nitric oxide; Undecaprenyl diphosphate galactose-rhamnose-mannose-abequose-acetyl; Octanoate (n-C8:0); Phenylacetic acid; (R)-Pantothenate; Propionate (n-C3:0); Phosphonate; L-Prolinylglycine; Putrescine; Urate; Spermidine; Urea; D-Ribose; Salmochelin-S4-Fe-III; Salmochelin-S4; Shikimate; Sulfur; Thymine; Trimethylamine; Trimethylamine N-oxide; Uracil; Xanthine.
Boundary reactions, cytosol, leaves the system: 4-Hydroxy-benzyl alcohol; 5'-deoxyribose; Lipoate (protein bound); Siroheme.